Cholesterol metabolism in Clostridium citroniae WAL 17108
Subsystem of AGORA2 Clostridium citroniae WAL 17108, a genome-scale metabolic model of Clostridium citroniae WAL 17108, version 2.01. It holds 5 reactions and 5 genes.

1. Dimethylallyltranstransferase (DMATT), EC 2.5.1.1
   Dimethylallyl diphosphate + Isopentenyl diphosphate -> Geranyl diphosphate + Diphosphate  (cytosol)
   Genes: g.27477.CDS.1599 and g.27477.CDS.1599 and unknown gene and g.27477.CDS.1599
   Rhea 22411; KEGG R01658; MetaNetX MNXR97512

2. Geranyltranstransferase (GRTT), EC 2.5.1.10
   Geranyl diphosphate + Isopentenyl diphosphate -> Farnesyl diphosphate + Diphosphate  (cytosol)
   Genes: (g.27477.CDS.1599 and g.27477.CDS.1599 and g.27477.CDS.1599 and unknown gene) or g.27477.CDS.1599
   Rhea 19364; KEGG R02003; MetaNetX MNXR99634

3. Farnesyltranstransferase (FRTT), EC 2.5.1.29
   Farnesyl diphosphate + Isopentenyl diphosphate -> 2-trans,6-trans,10-trans-geranylgeranyl diphosphate(3-) + Diphosphate  (cytosol)
   Genes: g.27477.CDS.1599 or g.27477.CDS.5307
   MetaNetX MNXR55435

4. Farnesyltranstransferase (Trans, Trans, Cis-Geranylgeranyl Diphosphate-Generating) (FT), EC 2.5.1.-
   Farnesyl diphosphate + Isopentenyl diphosphate -> Diphosphate + trans,trans,cis-Geranylgeranyl diphosphate  (cytosol)
   Genes: g.27477.CDS.245 or g.27477.CDS.5751
   MetaNetX MNXR99666

5. (S)-2,3-epoxysqualene synthase (SSQEPXS), EC 5.4.99.7
   lanosterol -> (S)-2,3-epoxysqualene  (cytosol)
   Genes: g.27477.CDS.5049
   MetaNetX MNXR3256